# Styrene degradation - Geobacillus stearothermophilus
KEGG pathway gse00643
Organism: Geobacillus stearothermophilus (Prokaryotes > Bacteria > Bacilli > Geobacillus)
The steps and any description are KEGG's general ones. This genome's genes are matched to them by orthology.
Class: Metabolism > Xenobiotics biodegradation and metabolism

Reactions
- Acrylamide => Acrylic acid. Acrylic acid + Ammonia <=> Acrylamide + H2O (R05551, EC 3.5.1.4). Catalysed by amidase: GT50_15810.
- 2-Phenylacetamide => Phenylacetic acid. 2-Phenylacetamide + H2O <=> Phenylacetic acid + Ammonia (R02540, EC 3.5.1.4). Catalysed by amidase: GT50_15810.
